Multi-process regulation > phosphatidylinositol and inositol phosphate system > biosynthesis > inositol phosphate kinase activities > inositol polyphosphate multikinase (IPK2)
Triticum aestivum, MapMan bin assignment (PLAZA 5.0)

Identifier: 27.5.1.5.2
Parent bin: Multi-process regulation > phosphatidylinositol and inositol phosphate system > biosynthesis > inositol phosphate kinase activities

Genes assigned to this bin (3):
- LOC123161229 (inositol polyphosphate multikinase IPK2)
- LOC123148742 (inositol polyphosphate multikinase IPK2)
- LOC123167046 (inositol polyphosphate multikinase IPK2)
